Organism: Tarenaya hassleriana
Source: MapMan bin assignment (PLAZA 5.0)

Acetyl-CoA C-acyltransferase (2):
THA.LOC104812791, THA.LOC104819035

3-hydroxy-3-methylglutaryl-CoA synthase (3):
THA.LOC104806363, THA.LOC104809428, THA.LOC104814221

3-hydroxy-3-methylglutaryl-CoA reductase (4):
THA.LOC104819699, THA.LOC104809909, THA.LOC104812013, THA.LOC104807413

Kinase (1):
THA.LOC104802807

Phosphomevalonate kinase (1):
THA.LOC104798509

Diphosphate decarboxylase (2):
THA.LOC104824218 THA.LOC104811335

Isopentenyl diphosphate isomerase (2):
THA.LOC104802955, THA.LOC104820922

MapMan bin: Secondary metabolism > terpenoids > mevalonate pathway
Identifier: 9.1.1
Parent bin: Secondary metabolism > terpenoids
Child terms with annotated genes: Secondary metabolism > terpenoids > mevalonate pathway > acetyl-CoA C-acyltransferase (2); Secondary metabolism > terpenoids > mevalonate pathway > 3-hydroxy-3-methylglutaryl-CoA synthase (3); Secondary metabolism > terpenoids > mevalonate pathway > 3-hydroxy-3-methylglutaryl-CoA reductase (4); Secondary metabolism > terpenoids > mevalonate pathway > mevalonate kinase (1); Secondary metabolism > terpenoids > mevalonate pathway > phosphomevalonate kinase (1); Secondary metabolism > terpenoids > mevalonate pathway > mevalonate diphosphate decarboxylase (2); Secondary metabolism > terpenoids > mevalonate pathway > isopentenyl diphosphate isomerase (2)
